L-lysine degradation via saccharopine pathway in Aneurinibacillus danicus

Class: Amino-acid degradation. Proteins placed by automatic annotation (unreviewed entries).

Sub-pathway: glutaryl-CoA from L-lysine
Step 6 of 6: dihydrolipoyllysine-residue succinyltransferase (EC 2.3.1.61). Genes: odhB (ADA01nite_19550, A0A511V6D3)
  N(6)-[(R)-dihydrolipoyl]-L-lysyl-[protein] + succinyl-CoA = N(6)-[(R)-S(8)-succinyldihydrolipoyl]-L-lysyl-[protein] + CoA [RHEA:15213]
